Organism: Ancylomarina longa. Proteins placed by automatic annotation (unreviewed entries).

Other members. Genes: accC (DLK05_14015, A0A434AG43)

Pathway: malonyl-CoA biosynthesis (lipid metabolism) in Ancylomarina longa.
